Lipoate biosynthesis in Winkia neuii UMB0125

Genome GCF_002860645.2 (Actinomycetota); 2 of 3 orthologous groups present.

- LipA, Lipoate synthase (COG0320; EC 2.8.1.8): CYJ20_RS05990 (WP_048707479.1, 342 aa)
  [[Fe-S] cluster scaffold protein carrying a second [4Fe-4S](2+) cluster] + N(6)-octanoyl-L-lysyl-[protein] + 2 oxidized [2Fe-2S]-[ferredoxin] + 2 S-adenosyl-L-methionine + 4 H(+) = [[Fe-S] cluster scaffold protein] + N(6)-[(R)-dihydrolipoyl]-L-lysyl-[protein] + 4 Fe(3+) + 2 hydrogen sulfide + 2 5'-deoxyadenosine + 2 L-methionine + 2 reduced [2Fe-2S]-[ferredoxin]
- LipB, Lipoate-protein ligase B (COG0321; EC 2.3.1.181): CYJ20_RS05985 (WP_048707476.1, 215 aa)
  octanoyl-[ACP] + L-lysyl-[protein] = N(6)-octanoyl-L-lysyl-[protein] + holo-[ACP] + H(+)
Not found in this genome: LplA (COG0095)
